5-phospho-alpha-D-ribose 1-diphosphate biosynthesis in Peribacillus glennii

Class: Metabolic intermediate biosynthesis. Proteins placed by automatic annotation (unreviewed entries).

Sub-pathway: 5-phospho-alpha-D-ribose 1-diphosphate from D-ribose 5-phosphate (route I)
Step 1 of 1: ribose-phosphate diphosphokinase (EC 2.7.6.1). Genes: prs (D0466_13970, A0A372LBA0)
  D-ribose 5-phosphate + ATP = 5-phospho-alpha-D-ribose 1-diphosphate + AMP + H(+) [RHEA:15609]

Not placed at a step:
Member: phosphopentomutase (EC 5.4.2.7). Genes: deoB (D0466_06935, A0A372LH19)
  2-deoxy-alpha-D-ribose 1-phosphate = 2-deoxy-D-ribose 5-phosphate [RHEA:27658]
  alpha-D-ribose 1-phosphate = D-ribose 5-phosphate [RHEA:18793]
